MapMan bin: Lipid metabolism > fatty acid metabolism > acetyl-CoA generation
Species: Glycine max
Database: MapMan bin assignment (MapMan store resource 533)
Identifier: 5.1.2
Parent bin: Lipid metabolism > fatty acid metabolism
Child terms with annotated genes: Lipid metabolism > fatty acid metabolism > acetyl-CoA generation > plastidial pyruvate kinase (10); Lipid metabolism > fatty acid metabolism > acetyl-CoA generation > plastidial pyruvate dehydrogenase complex (15); Lipid metabolism > fatty acid metabolism > acetyl-CoA generation > plastidial acetyl-CoA synthetase (2); Lipid metabolism > fatty acid metabolism > acetyl-CoA generation > malonyl-CoA decarboxylase (2)

Lipid metabolism > fatty acid metabolism > acetyl-CoA generation > plastidial pyruvate kinase (10):
- LOC100787043 (pyruvate kinase isozyme A, chloroplastic)
- LOC100818193 (plastidial pyruvate kinase 2)
- LOC100797214 (pyruvate kinase isozyme A, chloroplastic)
- LOC100780644 (pyruvate kinase isozyme A, chloroplastic)
- LOC100815822 (plastidial pyruvate kinase 2)
- LOC100776984 (pyruvate kinase isozyme G, chloroplastic)
- LOC100803036 (plastidial pyruvate kinase 2)
- glyma.12g072800
- LOC100780404 (pyruvate kinase isozyme A, chloroplastic)
- LOC100809327 (plastidial pyruvate kinase 2)

Lipid metabolism > fatty acid metabolism > acetyl-CoA generation > plastidial pyruvate dehydrogenase complex (15):
- LOC100778279 (pyruvate dehydrogenase E1 component subunit alpha-3, chloroplastic)
- LOC100780826 (pyruvate dehydrogenase E1 component subunit beta-like)
- LOC100782004 (dihydrolipoyl dehydrogenase 2, chloroplastic)
- LOC100786455 (dihydrolipoyllysine-residue acetyltransferase component 5 of pyruvate dehydrogenase complex, chloroplastic)
- LOC100787512 (pyruvate dehydrogenase E1 component subunit beta-like)
- LOC100793091 (pyruvate dehydrogenase E1 component subunit alpha-3, chloroplastic)
- LOC100798407 (pyruvate dehydrogenase E1 component subunit beta-3, chloroplastic)
- LOC100799926 (dihydrolipoyllysine-residue acetyltransferase component 5 of pyruvate dehydrogenase complex, chloroplastic)
- LOC100802573 (pyruvate dehydrogenase E1 component subunit alpha-3, chloroplastic)
- LOC100803176 (dihydrolipoyl dehydrogenase 2, chloroplastic)
- LOC100809578 (dihydrolipoyl dehydrogenase 2, chloroplastic)
- LOC100810836 (dihydrolipoyllysine-residue acetyltransferase component 4 of pyruvate dehydrogenase complex, chloroplastic)
- LOC100811207 (pyruvate dehydrogenase E1 component subunit alpha-3, chloroplastic)
- LOC100811513 (pyruvate dehydrogenase E1 component subunit beta)
- LOC100813087 (dihydrolipoyllysine-residue acetyltransferase component 4 of pyruvate dehydrogenase complex, chloroplastic)

Lipid metabolism > fatty acid metabolism > acetyl-CoA generation > plastidial acetyl-CoA synthetase (2):
LOC100789257, LOC100808939

Lipid metabolism > fatty acid metabolism > acetyl-CoA generation > malonyl-CoA decarboxylase (2):
- LOC100802836 (malonyl-CoA decarboxylase, mitochondrial)
- LOC100807487 (malonyl-CoA decarboxylase, mitochondrial)
